Phytoene biosynthesis in Naematelia encephala

Class: Carotenoid biosynthesis. Proteins placed by automatic annotation (unreviewed entries).

Sub-pathway: all-trans-phytoene from geranylgeranyl diphosphate
Step 1 of 1: 15-cis-phytoene synthase (EC 2.5.1.32); lycopene beta-cyclase (EC 5.5.1.19). Genes: BCR39DRAFT_594202 (A0A1Y2B144)
  2 (2E,6E,10E)-geranylgeranyl diphosphate = 15-cis-phytoene + 2 diphosphate [RHEA:34475]
  gamma-carotene = all-trans-beta-carotene [RHEA:32239]
  all-trans-lycopene = gamma-carotene [RHEA:32219]
